MapMan bin: Protein homeostasis > proteolysis > metallopeptidase activities > M3-class metalloprotease
Species: Spirodela polyrhiza
Database: MapMan bin assignment (PLAZA 5.0)
Identifier: 19.4.5.1
Parent bin: Protein homeostasis > proteolysis > metallopeptidase activities

Genes assigned to this bin (3):
- Spipo13G0040000
- Spipo16G0002000
- Spipo2G0125400
